Transport, Outer Membrane Porin in Treponema phagedenis 4A
Subsystem of EMBL GEMs Treponema phagedenis 4A, a genome-scale metabolic model of Treponema phagedenis 4A. It holds 58 reactions and 2 genes.
The model file names no subsystems; reactions are grouped by the subsystem or pathway that their identifiers have in BiGG, VMH, KEGG or MetaCyc, so a group may be only a fragment of its pathway.

1. Acetate transport via diffusion (extracellular to periplasm) (ACtex)
   Acetate [extracellular space] ⇌ Acetate [periplasm]
   Genes: WP_002698788.1 or FUT79_RS11600

2. Adenine transport via diffusion (extracellular to periplasm) (ADEtex)
   Adenine [extracellular space] ⇌ Adenine [periplasm]

3. Butyrate transport via diffusion (extracellular to periplasm) (BUTtex)
   Butyrate (n-C4:0) [extracellular space] ⇌ Butyrate (n-C4:0) [periplasm]
   Genes: WP_002698788.1 or FUT79_RS11600

4. Calcium (Ca+2) transport via diffusion (extracellular to periplasm) (CA2tex), EC 3.6.3.8
   Calcium [extracellular space] ⇌ Calcium [periplasm]
   Genes: WP_002698788.1 or FUT79_RS11600

5. Cadmium (Cd+2) transport via diffusion (extracellular to periplasm) (CD2tex)
   Cadmium [extracellular space] ⇌ Cadmium [periplasm]
   Genes: WP_002698788.1 or FUT79_RS11600

6. Chitobiose transport via diffusion (extracellular to periplasm) (CHTBStex)
   N,N'-diacetylchitobiose [extracellular space] ⇌ N,N'-diacetylchitobiose [periplasm]

7. Chloride (Cl-1) transport via diffusion (extracellular to periplasm) (CLtex)
   Chloride [extracellular space] ⇌ Chloride [periplasm]
   Genes: WP_002698788.1 or FUT79_RS11600

8. CO2 transport via diffusion (extracellular to periplasm) (CO2tex)
   CO2 [extracellular space] ⇌ CO2 [periplasm]
   Genes: WP_002698788.1 or FUT79_RS11600

9. Cobalt (Co+2) transport via diffusion (extracellular to periplasm) (COBALT2tex)
   Co2+ [extracellular space] ⇌ Co2+ [periplasm]
   Genes: WP_002698788.1 or FUT79_RS11600

10. Copper (Cu+2) transport via diffusion (extracellular to periplasm) (CU2tex)
   Cu2+ [extracellular space] ⇌ Cu2+ [periplasm]
   Genes: WP_002698788.1 or FUT79_RS11600

11. L-cysteine transport via diffusion (extracellular to periplasm) (CYStex)
   L-Cysteine [extracellular space] ⇌ L-Cysteine [periplasm]

12. Decanoate transport via diffusion (extracellular to periplasm) (DCAtex)
   Decanoate (n-C10:0) [extracellular space] ⇌ Decanoate (n-C10:0) [periplasm]

13. Ethanolamine transport via diffusion (extracellular) (ETHAtex)
   Ethanolamine [extracellular space] ⇌ Ethanolamine [periplasm]

14. Ethanol transport via diffusion (extracellular to periplasm) (ETOHtex)
   Ethanol [extracellular space] ⇌ Ethanol [periplasm]
   Genes: WP_002698788.1 or FUT79_RS11600

15. Iron (II) transport via diffusion (extracellular to periplasm) (FE2tex)
   Fe2+ [extracellular space] ⇌ Fe2+ [periplasm]
   Genes: WP_002698788.1 or FUT79_RS11600

16. Formate transport via diffusion (extracellular to periplasm) (FORtex)
   Formate [extracellular space] ⇌ Formate [periplasm]
   Genes: WP_002698788.1 or FUT79_RS11600

17. D-glucose 1-phosphate transport via diffusion (G1Ptex)
   D-Glucose 1-phosphate [extracellular space] ⇌ D-Glucose 1-phosphate [periplasm]

18. Glycero-3-phosphocholine transport via diffusion (extracellular to periplasm) (G3PCtex)
   Sn-Glycero-3-phosphocholine [extracellular space] ⇌ Sn-Glycero-3-phosphocholine [periplasm]

19. Glycero-3-phosphoethanolamine transport via diffusion (extracellular to periplasm) (G3PEtex)
   Sn-Glycero-3-phosphoethanolamine [extracellular space] ⇌ Sn-Glycero-3-phosphoethanolamine [periplasm]

20. Glycerophoglycerol transport via diffusion (extracellular to periplasm) (G3PGtex)
   Glycerophosphoglycerol [extracellular space] ⇌ Glycerophosphoglycerol [periplasm]

21. Glycero-3-phospho-1-inositol transport via diffusion (extracellular to periplasm) (G3PItex)
   Sn-Glycero-3-phospho-1-inositol [extracellular space] ⇌ Sn-Glycero-3-phospho-1-inositol [periplasm]

22. Glycerophosphserine transport via diffusion (extracellular to periplasm) (G3PStex)
   Glycerophosphoserine [extracellular space] ⇌ Glycerophosphoserine [periplasm]

23. D-galactose 1-phosphate transport via diffusion (extracellular to periplasm) (GAL1Ptex)
   Alpha-D-Galactose 1-phosphate [extracellular space] ⇌ Alpha-D-Galactose 1-phosphate [periplasm]

24. D-gluconate transport via diffusion (extracellular to periplasm) (GLCNtex)
   D-Gluconate [extracellular space] ⇌ D-Gluconate [periplasm]

25. D-glucuronat transport via diffusion (extracellular to periplasm) (GLCURtex)
   D-Glucuronate [extracellular space] ⇌ D-Glucuronate [periplasm]
   Genes: WP_002698788.1 or FUT79_RS11600

26. Glycerol-3-phosphate transport via diffusion (extracellular to periplasm) (GLYC3Ptex)
   Glycerol 3-phosphate [extracellular space] ⇌ Glycerol 3-phosphate [periplasm]

27. Glycerol transport via diffusion (extracellular to periplasm) (GLYCtex)
   Glycerol [extracellular space] ⇌ Glycerol [periplasm]
   Genes: WP_002698788.1 or FUT79_RS11600

28. H2O transport via diffusion (extracellular to periplasm) (H2Otex)
   H2O [extracellular space] ⇌ H2O [periplasm]
   Genes: WP_002698788.1 or FUT79_RS11600 (can also be spontaneous)

29. Hydrogen transport via diffusion (extracellular to periplasm) (H2tex)
   H2 [extracellular space] ⇌ H2 [periplasm]
   Genes: WP_002698788.1 or FUT79_RS11600

30. Proton transport via diffusion (extracellular to periplasm) (Htex)
   H+ [extracellular space] ⇌ H+ [periplasm]
   Genes: WP_002698788.1 or FUT79_RS11600

31. Hexanoate transport via diffusion (extracellular to periplasm) (HXAtex)
   Hexanoate (n-C6:0) [extracellular space] ⇌ Hexanoate (n-C6:0) [periplasm]

32. Hypoxanthine transport via diffusion (extracellular to periplasm) (HYXNtex)
   Hypoxanthine [extracellular space] ⇌ Hypoxanthine [periplasm]
   Genes: WP_002698788.1 or FUT79_RS11600

33. L-isoleucine transport via diffusion (extracellular to periplasm) (ILEtex)
   L-Isoleucine [extracellular space] ⇌ L-Isoleucine [periplasm]
   Genes: WP_002698788.1 or FUT79_RS11600

34. Inositol transport via diffusion (extracellular to periplasm) (INSTtex)
   Myo-Inositol [extracellular space] ⇌ Myo-Inositol [periplasm]

35. Potassium transport via diffusion (extracellular to periplasm) (Ktex)
   Potassium [extracellular space] ⇌ Potassium [periplasm]
   Genes: WP_002698788.1 or FUT79_RS11600

36. L-leucine transport via diffusion (extracellular to periplasm) (LEUtex)
   L-Leucine [extracellular space] ⇌ L-Leucine [periplasm]
   Genes: WP_002698788.1 or FUT79_RS11600

37. L-lysine transport via diffusion (extracellular to periplasm) (LYStex)
   L-Lysine [extracellular space] ⇌ L-Lysine [periplasm]
   Genes: WP_002698788.1 or FUT79_RS11600

38. Methanol transport via diffusion (extracellular to periplasm) (MEOHtex)
   Methanol [extracellular space] ⇌ Methanol [periplasm]
   Genes: WP_002698788.1 or FUT79_RS11600

39. Magnesium (Mg+2) transport via diffusion (extracellular to periplasm) (MG2tex)
   Magnesium [extracellular space] ⇌ Magnesium [periplasm]
   Genes: WP_002698788.1 or FUT79_RS11600

40. Nitrious oxide transport via diffusion (extracellular to periplasm) (N2Otex)
   Nitrous oxide [extracellular space] ⇌ Nitrous oxide [periplasm]

41. Sodium transport via diffusion (extracellular to periplasm) (NAtex)
   Sodium [extracellular space] ⇌ Sodium [periplasm]
   Genes: WP_002698788.1 or FUT79_RS11600

42. Ammonia transport via diffusion (extracellular to periplasm) (NH4tex)
   Ammonium [extracellular space] ⇌ Ammonium [periplasm]
   Genes: WP_002698788.1 or FUT79_RS11600 (can also be spontaneous)

43. Nickel transport via diffusion (extracellular to periplasm) (NI2tex)
   Nickel [extracellular space] ⇌ Nickel [periplasm]
   Genes: WP_002698788.1 or FUT79_RS11600

44. Nitrite transport via diffusion (extracellular to periplasm) (NO2tex)
   Nitrite [extracellular space] ⇌ Nitrite [periplasm]
   Genes: WP_002698788.1 or FUT79_RS11600

45. Nitrate transport via diffusion (extracellular to periplasm) (NO3tex)
   Nitrate [extracellular space] ⇌ Nitrate [periplasm]
   Genes: WP_002698788.1 or FUT79_RS11600

46. Octanoate transport via diffusion (extracellular to periplasm) (OCTAtex)
   Octanoate (n-C8:0) [extracellular space] ⇌ Octanoate (n-C8:0) [periplasm]

47. Phosphate transport via diffusion (extracellular to periplasm) (PItex)
   Phosphate [extracellular space] ⇌ Phosphate [periplasm]
   Genes: WP_002698788.1 or FUT79_RS11600

48. Propionate transport via diffusion (PPAtex)
   Propionate (n-C3:0) [extracellular space] ⇌ Propionate (n-C3:0) [periplasm]
   Genes: WP_002698788.1 or FUT79_RS11600

49. Putrescine transport via diffusion (extracellular to periplasm) (PTRCtex)
   Putrescine [extracellular space] ⇌ Putrescine [periplasm]

50. Pyruvate transport via diffusion (extracellular to periplasm) (PYRtex)
   Pyruvate [extracellular space] ⇌ Pyruvate [periplasm]
   Genes: WP_002698788.1 or FUT79_RS11600

51. Ribose 5-phosphate transport via diffusion (extracellular to periplasm) (R5Ptex)
   Alpha-D-Ribose 5-phosphate [extracellular space] ⇌ Alpha-D-Ribose 5-phosphate [periplasm]

52. Sulfate transport via diffusion (extracellular to periplasm) (SO4tex)
   Sulfate [extracellular space] ⇌ Sulfate [periplasm]
   Genes: WP_002698788.1 or FUT79_RS11600

53. Phospho-L-threonine transport via diffusion (extracellular to periplasm) (THRPtex)
   L-Threonine O-3-phosphate [extracellular space] ⇌ L-Threonine O-3-phosphate [periplasm]

54. UMP transport via diffusion (extracellular to periplasm) (UMPtex)
   UMP [extracellular space] ⇌ UMP [periplasm]

55. L-valine transport via diffusion (extracellular to periplasm) (VALtex)
   L-Valine [extracellular space] ⇌ L-Valine [periplasm]
   Genes: WP_002698788.1 or FUT79_RS11600

56. Xanthine transport via diffusion (extracellular to periplasm) (XANtex)
   Xanthine [extracellular space] ⇌ Xanthine [periplasm]

57. L-xylulose transport via diffusion (extracellular to periplasm) (XYLUtex)
   L-Xylulose [extracellular space] ⇌ L-Xylulose [periplasm]

58. Zinc (Zn+2) transport via diffusion (extracellular to periplasm) (Zn2tex)
   Zinc [extracellular space] ⇌ Zinc [periplasm]
   Genes: WP_002698788.1 or FUT79_RS11600